A KEGG organism pathway
Organism: Novosphingobium olei (Prokaryotes > Bacteria > Alphaproteobacteria > Novosphingobium)
Derived from the reference map by orthology, which does not show that the pathway is active here.
Only part of this genome's gene assignments is listed here.

[Reactions]
4-Maleylacetoacetate <=> 4-Fumarylacetoacetate (R03181, EC 5.2.1.2). Catalysed by maleylacetoacetate isomerase: maiA (NSDW_13000), maiA (NSDW_23550).
4-Fumarylacetoacetate => Fumarate + Acetoacetate. Acetoacetate + Fumarate <=> 4-Fumarylacetoacetate + H2O (R01364, EC 3.7.1.2). Catalysed by fumarylacetoacetase: fahA (NSDW_23560).

The pathway described above: Styrene degradation - Novosphingobium olei
KEGG pathway nol00643
Class: Metabolism > Xenobiotics biodegradation and metabolism
